FAS
Organism: Bos taurus
Protein name: Tumor necrosis factor receptor superfamily member 6

Ligands in cell-cell communication lists:
FASLG: listed by ConnectomeDB2025; inferred from the human pair; PMID 12887920, 9126929, 9228058
TNFSF13: listed by ConnectomeDB2025; inferred from the human pair; PMID 10706119